Alternate Carbon Metabolism in Rhodobacter sphaeroides 2 4 1 2 4 1 ATCC BAA 808
Subsystem of EMBL GEMs Rhodobacter sphaeroides 2 4 1 2 4 1 ATCC BAA 808, a genome-scale metabolic model of Rhodobacter sphaeroides 2 4 1 2 4 1 ATCC BAA 808. It holds 109 reactions and 105 genes.
The model file names no subsystems; reactions are grouped by the subsystem or pathway that their identifiers have in BiGG, VMH, KEGG or MetaCyc, so a group may be only a fragment of its pathway.

1. 2-dehydro-D-gluconate reductase (NADH)
   H+ + Nicotinamide adenine dinucleotide - reduced + 2-Dehydro-D-gluconate → D-Gluconate + Nicotinamide adenine dinucleotide  (cytosol)
   Genes: YP_354870.1

2. 5-dehydro-D-gluconate reductase, EC 1.1.1.69
   5-Dehydro-D-gluconate + H+ + Nicotinamide adenine dinucleotide phosphate - reduced ⇌ D-Gluconate + Nicotinamide adenine dinucleotide phosphate  (cytosol)
   Genes: YP_345247.1

3. 2-dehydro-D-gluconate reductase (NADPH), EC 1.1.1.215
   H+ + Nicotinamide adenine dinucleotide phosphate - reduced + 2-Dehydro-D-gluconate → D-Gluconate + Nicotinamide adenine dinucleotide phosphate  (cytosol)
   Genes: YP_354870.1

4. 2hh24dd hydratase
   H2O + 2-Hydroxyhepta-2-4-dienedioate → 2,4-Dihydroxyhept-2-enedioate  (cytosol)

5. 2,4-dihydroxyhept-2-ene-1,7-dioic acid aldolase, EC 4.1.2.52
   2,4-Dihydroxyhept-2-enedioate → Pyruvate + Succinic semialdehyde  (cytosol)
   Genes: YP_355169.1 or (YP_354530.1 and YP_355169.1)

6. 2-dehydro-3-deoxy-6-phosphogalactonate aldolase, EC 4.1.2.55
   2-Dehydro-3-deoxy-D-galactonate 6-phosphate ⇌ Glyceraldehyde 3-phosphate + Pyruvate  (cytosol)
   Genes: YP_354810.1

7. Tagatose-bisphosphate aldolase, EC 4.1.2.40
   D-Tagatose 1,6-biphosphate ⇌ Dihydroxyacetone phosphate + Glyceraldehyde 3-phosphate  (cytosol)
   Genes: YP_345176.1

8. Glycerol-3-phosphate dehydrogenase (NADP), EC 1.1.1.94
   Glycerol 3-phosphate + Nicotinamide adenine dinucleotide phosphate ⇌ Dihydroxyacetone phosphate + H+ + Nicotinamide adenine dinucleotide phosphate - reduced  (cytosol)
   Genes: YP_351554.1

9. Arabinose-5-phosphate isomerase, EC 5.3.1.13
   D-Ribulose 5-phosphate ⇌ D-Arabinose 5-phosphate  (cytosol)
   Genes: YP_354238.2

10. N-acetylmuramate 6-phosphate hydrolase, EC 4.2.1.126
   N-acetylmuramate 6-phosphate + H2O → N-Acetyl-D-glucosamine 6-phosphate + D-Lactate  (cytosol)

11. N-acetylglucosamine-6-phosphate deacetylase, EC 3.5.1.25
   N-Acetyl-D-glucosamine 6-phosphate + H2O → Acetate + D-Glucosamine 6-phosphate  (cytosol)
   Genes: YP_354379.1 or YP_354522.1

12. Alcohol dehydrogenase (methanol), EC 1.1.1.244
   Methanol + Nicotinamide adenine dinucleotide ⇌ Formaldehyde + H+ + Nicotinamide adenine dinucleotide - reduced  (cytosol)
   Genes: YP_354917.2

13. Alcohol dehydrogenase (glycerol), EC 1.1.1.72
   D-Glyceraldehyde + H+ + Nicotinamide adenine dinucleotide - reduced ⇌ Glycerol + Nicotinamide adenine dinucleotide  (cytosol)
   Genes: YP_352372.1 or YP_352634.1

14. Glycerol dehydrogenase, EC 1.1.1.6
   Glycerol + Nicotinamide adenine dinucleotide → Dihydroxyacetone + H+ + Nicotinamide adenine dinucleotide - reduced  (cytosol)

15. Glycerol kinase, EC 2.7.1.30
   ATP + Glycerol → ADP + Glycerol 3-phosphate + H+  (cytosol)
   Genes: YP_352718.1

16. Alcohol dehydrogenase (butanol), EC 1.1.1, 1.1.1.-
   Nicotinamide adenine dinucleotide + Butanol ⇌ Butanal + H+ + Nicotinamide adenine dinucleotide - reduced  (cytosol)
   Genes: YP_352372.1 or YP_354917.2

17. Aldehyde dehydrogenase (butanal, NAD)
   Butanal + H2O + Nicotinamide adenine dinucleotide → Butyrate (n-C4:0) + 2 H+ + Nicotinamide adenine dinucleotide - reduced  (cytosol)
   Genes: YP_355248.1

18. Allantoate amidohydrolase, EC 3.5.3.9
   Allantoate + 2 H+ + 2 H2O → CO2 + 2 Ammonium + (-)-Ureidoglycolate  (cytosol)
   Genes: YP_354951.1

19. Altronate hydrolase, EC 4.2.1.7
   D-Altronate → 2-Dehydro-3-deoxy-D-gluconate + H2O  (cytosol)
   Genes: YP_351656.1

20. 2-dehydro-3-deoxygluconokinase, EC 2.7.1.45
   2-Dehydro-3-deoxy-D-gluconate + ATP → 2-Dehydro-3-deoxy-D-gluconate 6-phosphate + ADP + H+  (cytosol)

21. L-fucose isomerase, EC 5.3.1.3
   D Arabinose ⇌ D-Ribulose  (cytosol)
   Genes: YP_354300.1

22. 3,5-cyclic-nucleotide phosphodiesterase
   H2O + Cyclic diguanosine monophosphate → H+ + 5-Phosphoguanylyl(3->5)guanosine  (cytosol)
   Genes: YP_351635.1 or YP_352679.1 or YP_353099.1 or YP_353412.1 or YP_353579.1 or YP_354617.1

23. Cytidine hydrolase, EC 3.2.2.8
   Cytidine + H2O → Cytosine + D-Ribose  (cytosol)
   Genes: YP_352975.1

24. Ribokinase, EC 2.7.1.15
   ATP + D-Ribose → ADP + H+ + Alpha-D-Ribose 5-phosphate  (cytosol)
   Genes: YP_345177.1 or YP_354298.1

25. Phosphopentomutase, EC 5.4.2, 5.4.2.2, 5.4.2.7
   Alpha-D-Ribose 1-phosphate ⇌ Alpha-D-Ribose 5-phosphate  (cytosol)
   Genes: YP_351641.1 or YP_352945.1 or YP_353915.1

26. Deoxyribokinase, EC 2.7.1.15
   ATP + Deoxyribose → 2-Deoxy-D-ribose 5-phosphate + ADP + H+  (cytosol)
   Genes: YP_354298.1 or YP_355246.1

27. Deoxyribose-phosphate aldolase, EC 4.1.2.4
   2-Deoxy-D-ribose 5-phosphate → Acetaldehyde + Glyceraldehyde 3-phosphate  (cytosol)
   Genes: YP_355247.1

28. Aldehyde dehydrogenase (acetaldehyde, NAD), EC 1.2.1.5
   Acetaldehyde + H2O + Nicotinamide adenine dinucleotide → Acetate + 2 H+ + Nicotinamide adenine dinucleotide - reduced  (cytosol)
   Genes: YP_345202.1 or YP_354374.1 or YP_355035.1 or YP_355167.1 or YP_355248.1

29. Phosphopentomutase 2 (deoxyribose), EC 5.4.2.7
   2-Deoxy-D-ribose 1-phosphate ⇌ 2-Deoxy-D-ribose 5-phosphate  (cytosol)
   Genes: YP_351641.1

30. Fructose-1-phosphate kinase, EC 2.7.1.56
   ATP + D-Fructose 1-phosphate → ADP + D-Fructose 1,6-bisphosphate + H+  (cytosol)
   Genes: YP_351836.1

31. Fructoselysine 3-epimerase
   Psicoselysine ⇌ Fructoselysine  (cytosol)
   Genes: YP_345261.1

32. Fructoselysine Kinase
   ATP + Fructoselysine → ADP + Fructoselysine Phosphate + H+  (cytosol)
   Genes: YP_345260.1

33. Fructoselysine phosphate deglycase
   Fructoselysine Phosphate + H2O ⇌ D-Glucose 6-phosphate + L-Lysine  (cytosol)
   Genes: YP_345249.1 or YP_345265.1

34. Phosphoglucomutase, EC 5.4.2.5
   D-Glucose 1-phosphate ⇌ D-Glucose 6-phosphate  (cytosol)
   Genes: YP_345268.1 or YP_353915.1 or YP_353985.1

35. Alpha,alpha-trehalose-phosphate synthase (UDP-forming), EC 2.4.1.15
   D-Glucose 6-phosphate + UDPglucose → H+ + Alpha,alpha'-Trehalose 6-phosphate + UDP  (cytosol)
   Genes: YP_354032.1

36. Trehalose-6-phosphate hydrolase, EC 3.2.1.93
   H2O + Alpha,alpha'-Trehalose 6-phosphate → D-Glucose 6-phosphate + D-Glucose  (cytosol)
   Genes: YP_354452.1

37. Xylose isomerase, EC 5.3.1.5
   D-Glucose ⇌ D-Fructose  (cytosol)
   Genes: YP_354261.1

38. Hexokinase (D-fructose:ATP), EC 2.7.1.4
   ATP + D-Fructose → ADP + D-Fructose 6-phosphate + H+  (cytosol)
   Genes: YP_352312.1 or YP_354486.1

39. Trehalose-phosphatase, EC 3.1.3.12
   H2O + Alpha,alpha'-Trehalose 6-phosphate → Phosphate + Trehalose  (cytosol)
   Genes: YP_354032.1 or YP_354033.1

40. Maltose trehalose isomerase, EC 5.4.99.16
   Trehalose ⇌ Maltose  (cytosol)
   Genes: YP_352508.1 or YP_354020.1

41. Amylomaltase (maltotriose), EC 2.4.1.25
   Maltose + Maltotriose → D-Glucose + Maltotetraose  (cytosol)
   Genes: YP_352512.1

42. Amylomaltase (maltotetraose), EC 2.4.1.25
   Maltose + Maltotetraose → D-Glucose + Maltopentaose  (cytosol)
   Genes: YP_352512.1

43. Amylomaltase (maltopentaose), EC 2.4.1.25
   Maltose + Maltopentaose → D-Glucose + Maltohexaose  (cytosol)
   Genes: YP_352512.1

44. Amylomaltase (maltohexaose), EC 2.4.1.25
   Maltose + Maltohexaose → D-Glucose + Maltoheptaose  (cytosol)
   Genes: YP_352512.1

45. Maltodextrin glucosidase (maltoheptaose), EC 3.2.1.20
   H2O + Maltoheptaose → D-Glucose + Maltohexaose  (cytosol)
   Genes: YP_354452.1

46. Maltodextrin glucosidase (maltohexaose), EC 3.2.1.20
   H2O + Maltohexaose → D-Glucose + Maltopentaose  (cytosol)
   Genes: YP_354452.1

47. Maltodextrin glucosidase (maltopentaose), EC 3.2.1.74
   H2O + Maltopentaose → D-Glucose + Maltotetraose  (cytosol)
   Genes: YP_354452.1

48. Maltodextrin glucosidase (maltotetraose)
   H2O + Maltotetraose → D-Glucose + Maltotriose  (cytosol)
   Genes: YP_354452.1

49. Maltodextrin glucosidase (maltotriose), EC 3.2.1.20
   H2O + Maltotriose → D-Glucose + Maltose  (cytosol)
   Genes: YP_354452.1

50. Maltooligosyltrehalose synthase (maltotetraose)
   Maltotetraose → Maltosyltrehalose  (cytosol)
   Genes: YP_352513.1

51. Maltooligosyltrehalose trehalohydrolase (maltosyltrehalose)
   H2O + Maltosyltrehalose → Maltose + Trehalose  (cytosol)
   Genes: YP_352511.1

52. Maltooligosyltrehalose synthase (maltopentaose)
   Maltopentaose → Maltotriosyltrehalose  (cytosol)
   Genes: YP_352513.1

53. Maltooligosyltrehalose trehalohydrolase (maltotriosyltrehalose)
   H2O + Maltotriosyltrehalose → Maltotriose + Trehalose  (cytosol)
   Genes: YP_352511.1

54. Maltooligosyltrehalose synthase (maltohexaose)
   Maltohexaose → Maltotetraosyltrehalose  (cytosol)
   Genes: YP_352513.1

55. Maltooligosyltrehalose trehalohydrolase (maltotetraosyltrehalose)
   H2O + Maltotetraosyltrehalose → Maltotetraose + Trehalose  (cytosol)
   Genes: YP_352511.1

56. Maltooligosyltrehalose synthase (maltoheptaose)
   Maltoheptaose → Maltopentaosyltrehalose  (cytosol)
   Genes: YP_352513.1

57. Maltooligosyltrehalose trehalohydrolase (maltopentaosyltrehalose)
   H2O + Maltopentaosyltrehalose → Maltopentaose + Trehalose  (cytosol)
   Genes: YP_352511.1

58. Glycerol-2-phosphate phosphatase, EC 3.1.3.19
   Glycerol 2-phosphate + H2O → Glycerol + Phosphate  (cytosol)
   Genes: YP_352221.1

59. Galactarate dehydratase, EC 4.2.1.42
   D-Galactarate → 5-Dehydro-4-deoxy-D-glucarate + H2O  (cytosol)
   Genes: YP_351656.1

60. 5-dehydro-4-deoxyglucarate aldolase, EC 4.1.2.20
   5-Dehydro-4-deoxy-D-glucarate → 2-Hydroxy-3-oxopropanoate + Pyruvate  (cytosol)
   Genes: YP_354530.1

61. Hydroxypyruvate isomerase, EC 5.3.1.22
   Hydroxypyruvate ⇌ 2-Hydroxy-3-oxopropanoate  (cytosol)
   Genes: YP_355181.1

62. Tartronate semialdehyde reductase, EC 1.1.1.60
   2-Hydroxy-3-oxopropanoate + H+ + Nicotinamide adenine dinucleotide - reduced ⇌ (R)-Glycerate + Nicotinamide adenine dinucleotide  (cytosol)
   Genes: YP_352865.2

63. Galactonate dehydratase, EC 4.2.1.6
   D-Galactonate → 2-Dehydro-3-deoxy-D-galactonate + H2O  (cytosol)
   Genes: YP_001033847.1 or YP_354810.1

64. 2-dehydro-3-deoxygalactonokinase, EC 2.7.1.58
   2-Dehydro-3-deoxy-D-galactonate + ATP → 2-Dehydro-3-deoxy-D-galactonate 6-phosphate + ADP + H+  (cytosol)
   Genes: YP_354451.1

65. Aldose-1-epimerase, EC 5.1.3.3
   Beta D-Galactose → D-Galactose  (periplasm)
   Genes: YP_001033906.1 or YP_355073.1

66. Galactitol-1-phosphate dehydrogenase, EC 1.1.1.251, 1.1.1.
   Galactitol 1-phosphate + Nicotinamide adenine dinucleotide ⇌ H+ + Nicotinamide adenine dinucleotide - reduced + D-Tagatose 6-phosphate  (cytosol)
   Genes: YP_353594.1

67. Phosphofructokinase, EC 2.7.1.56
   ATP + D-Tagatose 6-phosphate → ADP + H+ + D-Tagatose 1,6-biphosphate  (cytosol)
   Genes: YP_351836.1 or YP_352390.1

68. Glucuronate isomerase (D-glucuronate), EC 5.3.1.12
   D-Glucuronate ⇌ D-Fructuronate  (cytosol)
   Genes: YP_353560.1

69. Mannonate oxidoreductase, EC 1.1.1.57
   D-Mannonate + Nicotinamide adenine dinucleotide ⇌ D-Fructuronate + H+ + Nicotinamide adenine dinucleotide - reduced  (cytosol)
   Genes: YP_353553.2

70. Glucuronate isomerase (D-galacturonate), EC 5.3.1.12
   D-Galacturonate ⇌ D-Tagaturonate  (cytosol)
   Genes: YP_353560.1

71. Tagaturonate reductase, EC 1.1.1.58
   D-Altronate + Nicotinamide adenine dinucleotide ⇌ H+ + Nicotinamide adenine dinucleotide - reduced + D-Tagaturonate  (cytosol)
   Genes: YP_351655.1

72. Hydroxypyruvate reductase (NADH), EC 1.1.1.81
   H+ + Hydroxypyruvate + Nicotinamide adenine dinucleotide - reduced → (R)-Glycerate + Nicotinamide adenine dinucleotide  (cytosol)
   Genes: YP_352368.1 or YP_353482.1 or YP_354433.1 or YP_354870.1 or YP_354947.1 or YP_354952.1

73. Hydroxypyruvate reductase (NADPH), EC 1.1.1.81
   H+ + Hydroxypyruvate + Nicotinamide adenine dinucleotide phosphate - reduced → (R)-Glycerate + Nicotinamide adenine dinucleotide phosphate  (cytosol)
   Genes: YP_354870.1 or YP_354947.1

74. Lactaldehyde dehydrogenase, EC 1.2.1.22
   H2O + L-Lactaldehyde + Nicotinamide adenine dinucleotide → 2 H+ + L-Lactate + Nicotinamide adenine dinucleotide - reduced  (cytosol)
   Genes: YP_345202.1 or YP_352373.1 or YP_352634.1 or YP_355248.1

75. Lacaldehyde reductase (S-propane-1,2-diol forming), EC 1.1.1.77
   H+ + L-Lactaldehyde + Nicotinamide adenine dinucleotide - reduced ⇌ (S)-Propane-1,2-diol + Nicotinamide adenine dinucleotide  (cytosol)
   Genes: YP_352717.1 or YP_354917.2

76. Malate decarboxylating oxidoreductase (decarboxylating), EC 1.1.1.83
   D-Malate + Nicotinamide adenine dinucleotide → CO2 + Nicotinamide adenine dinucleotide - reduced + Pyruvate  (cytosol)
   Genes: YP_345175.1 or YP_354894.1

77. 2-methylcitrate dehydratase, EC 4.2.1.79
   2-Methylcitrate → Cis-2-Methylaconitate + H2O  (cytosol)

78. 2-methylisocitrate dehydratase, EC 4.2.1.99
   Cis-2-Methylaconitate + H2O ⇌ Methylisocitrate  (cytosol)
   Genes: YP_351854.4

79. D-mannonate hydrolyase, EC 4.2.1.8
   D-Mannonate → 2-Dehydro-3-deoxy-D-gluconate + H2O  (cytosol)
   Genes: YP_353851.1

80. 2-oxopent-4-enoate hydratase, EC 4.2.1.80
   H2O + 2-Oxopent-4-enoate → 4-Hydroxy-2-oxopentanoate  (cytosol)

81. 4-hydroxy-2-oxopentanoate aldolase, EC 4.1.3.39
   4-Hydroxy-2-oxopentanoate → Acetaldehyde + Pyruvate  (cytosol)

82. Phenylacetate-CoA ligase, EC 6.2.1.30
   ATP + Coenzyme A + Phenylacetic acid → AMP + Phenylacetyl-CoA + Diphosphate  (cytosol)
   Genes: YP_352329.2

83. Phosphoglycolate phosphatase, EC 3.1.3.18
   2-Phosphoglycolate + H2O → Glycolate + Phosphate  (cytosol)
   Genes: YP_352566.1 or YP_354359.1 or YP_354360.1

84. Glycolate oxidase
   Glycolate + Ubiquinone-8 → Glyoxylate + Ubiquinol-8  (cytosol)
   Genes: (YP_354103.1 and YP_354104.1) or (YP_354102.1 and YP_354103.1 and YP_354104.1)

85. Glycolate oxidase
   Glycolate + Menaquinone 8 → Glyoxylate + Menaquinol 8  (cytosol)
   Genes: (YP_354103.1 and YP_354104.1) or (YP_354102.1 and YP_354103.1 and YP_354104.1)

86. Glycolate oxidase
   2-Demethylmenaquinone 8 + Glycolate → 2-Demethylmenaquinol 8 + Glyoxylate  (cytosol)
   Genes: (YP_354103.1 and YP_354104.1) or (YP_354102.1 and YP_354103.1 and YP_354104.1)

87. Phosphomannomutase, EC 5.4.2.8
   D-Mannose 1-phosphate ⇌ D-Mannose 6-phosphate  (cytosol)
   Genes: YP_345268.1 or YP_353915.1

88. Mannose 6-phosphate phosphatase
   H2O + D-Mannose 6-phosphate → D-Mannose + Phosphate  (cytosol)
   Genes: YP_352361.1

89. Hexokinase (D-mannose:ATP), EC 2.7.1.7
   ATP + D-Mannose → ADP + H+ + D-Mannose 6-phosphate  (cytosol)
   Genes: YP_354486.1

90. Sucrose hydrolyzing enzyme, EC 3.2.1.48
   H2O + Sucrose → D-Fructose + D-Glucose  (cytosol)
   Genes: YP_354452.1

91. UDPglucose 4-epimerase, EC 5.1.3.2
   UDPglucose ⇌ UDPgalactose  (cytosol)
   Genes: YP_345216.1 or YP_353095.1 or YP_353233.1 or YP_353592.1 or YP_353593.1 or YP_353727.1 or YP_354273.1

92. Uridine hydrolase, EC 3.2.2.3
   H2O + Uridine → D-Ribose + Uracil  (cytosol)
   Genes: YP_352975.1

93. 3-methyl-2-oxopentanoate dehydrogenase (ferredoxin)
   (S)-3-Methyl-2-oxopentanoate + Coenzyme A + Ferredoxin (oxidized form 4:2) ⇌ CO2 + H+ + 2-Methylbutanoyl-CoA + Ferredoxin (reduced form 4:2)  (cytosol)

94. Xylose isomerase, EC 5.3.1.5
   D-Xylose ⇌ D-Xylulose  (cytosol)
   Genes: YP_354261.1

95. Xylulokinase, EC 2.7.1.17
   ATP + D-Xylulose → ADP + H+ + D-Xylulose 5-phosphate  (cytosol)
   Genes: YP_354262.1 or YP_355010.1

96. Acetate-CoA ligase (ADP-forming), EC 6.2.1.13
   ATP + Coenzyme A + Propionate (n-C3:0) → ADP + Phosphate + Propanoyl-CoA  (cytosol)
   Genes: YP_353654.1

97. Propanoyl-CoA: succinate CoA-transferase, EC 2.8.3.1
   Propanoyl-CoA + Succinate → Propionate (n-C3:0) + Succinyl-CoA  (cytosol)
   Genes: YP_353098.1

98. Propionate kinase, EC 2.7.2.15
   ADP + Propanoyl phosphate ⇌ ATP + Propionate (n-C3:0)  (cytosol)
   Genes: YP_354033.1 or YP_354334.1

99. Methylmalonyl-CoA mutase
   Succinyl-CoA → (S)-Methylmalonyl-CoA  (cytosol)
   Genes: YP_352248.1

100. Methylmalonyl-CoA decarboxylase, EC 4.1.1.9
   H+ + (S)-Methylmalonyl-CoA → CO2 + Propanoyl-CoA  (cytosol)

101. Phosphate acetyltransferase, EC 2.3.1.8
   Phosphate + Propanoyl-CoA → Coenzyme A + Propanoyl phosphate  (cytosol)
   Genes: YP_345196.1

102. Methylmalonyl-CoA epimerase, EC 5.1.99.1
   (R)-Methylmalonyl-CoA ⇌ (S)-Methylmalonyl-CoA  (cytosol)
   Genes: YP_353891.1 or YP_354697.1

103. Methylmalonyl-CoA mutase, EC 5.4.99.2
   Succinyl-CoA → (R)-Methylmalonyl-CoA  (cytosol)
   Genes: YP_352248.1

104. Formyl-CoA Transferase, EC 2.8.3.16
   Formyl-CoA + Oxalate ⇌ Formate + Oxalyl-CoA  (cytosol)
   Genes: YP_351506.1

105. Oxalyl-CoA decarboxylase, EC 4.1.1.8
   H+ + Oxalyl-CoA → CO2 + Formyl-CoA  (cytosol)

106. Gamma-glutamyl-gamma aminobutyric acid dehydrogenase, EC 1.2.1.-
   Gamma-glutamyl-gamma-butyraldehyde + H2O + Nicotinamide adenine dinucleotide phosphate ⇌ Gamma-glutamyl-gamma aminobutyric acid + 2 H+ + Nicotinamide adenine dinucleotide phosphate - reduced  (cytosol)
   Genes: YP_345202.1

107. Gamma-glutamyl-gamma-aminobutyric acid hydrolase, EC 3.5.1.94
   Gamma-glutamyl-gamma aminobutyric acid + H2O → 4-Aminobutanoate + L-Glutamate  (cytosol)
   Genes: YP_353317.1

108. Gamma glutamyl putrescine synthase, EC 6.3.1.11
   ATP + L-Glutamate + Putrescine → ADP + Gamma-glutamyl-putrescine + H+ + Phosphate  (cytosol)
   Genes: YP_351611.2

109. Gamma glutamyl putrescine oxidase
   Gamma-glutamyl-putrescine + H2O + O2 → Gamma-glutamyl-gamma-butyraldehyde + Hydrogen peroxide + Ammonium  (cytosol)
   Genes: YP_353454.1

Genes: YP_354870.1, YP_345247.1, YP_354238.2, YP_353654.1, YP_354379.1, YP_354522.1, YP_354917.2, YP_352372.1, YP_352634.1, YP_345202.1, YP_354374.1, YP_355035.1, YP_355167.1, YP_355248.1, YP_354951.1, YP_351656.1, YP_352512.1, YP_354300.1, YP_351635.1, YP_352679.1, YP_353099.1, YP_353412.1, YP_353579.1, YP_354617.1, YP_352975.1, YP_354451.1, YP_354810.1, YP_355169.1, YP_354530.1, YP_354298.1, YP_355246.1, YP_355247.1, YP_351506.1, YP_351836.1, YP_345249.1, YP_345265.1, YP_345261.1, YP_345260.1, YP_352221.1, YP_351554.1, YP_001033847.1, YP_001033906.1, YP_355073.1, YP_353317.1, YP_353454.1, YP_351611.2, YP_353594.1, YP_354103.1, YP_354104.1, YP_354102.1, YP_352718.1, YP_353560.1, YP_354486.1, YP_352312.1, YP_355181.1, YP_352368.1, YP_353482.1, YP_354433.1, YP_354947.1, YP_354952.1, YP_352373.1, YP_352717.1, YP_345175.1, YP_354894.1, YP_353553.2, YP_351854.4, YP_354452.1, YP_353891.1, YP_354697.1, YP_352248.1, YP_352361.1, YP_353851.1, YP_352511.1, YP_352513.1, YP_352508.1, YP_354020.1, YP_352329.2, YP_352390.1, YP_352566.1, YP_354359.1, YP_354360.1, YP_345268.1, YP_353915.1, YP_353985.1, YP_354033.1, YP_354334.1, YP_353098.1, YP_351641.1, YP_352945.1, YP_345196.1, YP_345177.1, YP_351655.1, YP_345176.1, YP_354032.1, YP_352865.2, YP_345216.1, YP_353095.1, YP_353233.1, YP_353592.1, YP_353593.1, YP_353727.1, YP_354273.1, YP_354261.1, YP_354262.1, YP_355010.1